EMBL GEMs Thermodesulfobacterium geofontis OPF15: Pyrimidine metabolism
Organism: Thermodesulfobacterium geofontis OPF15
3 reactions and 2 genes.
The model file names no subsystems; reactions are grouped by the subsystem or pathway that their identifiers have in BiGG, VMH, KEGG or MetaCyc, so a group may be only a fragment of its pathway.

reaction | equation | compartment | EC | gene rule | PMID
DCMP deaminase | DCMP + H+ + H2O <-> DUMP + Ammonium | cytosol | 3.5.4.12 | WP_013909543.1 | -
DCTP deaminase | CTP + H+ + H2O -> Ammonium + UTP | cytosol | 3.5.4.13 | - | -
Pyruvate kinase(5) | H+ + IDP + Phosphoenolpyruvate -> ITP + Pyruvate | cytosol | 2.7.1.40 | WP_013909834.1 | -